# Cell cycle organisation > mitosis and meiosis > meiotic recombination > meiotic crossover > FANCM-MHF DNA remodeling complex > component MHF1

Organism: Oryza sativa Kitaake
Source: MapMan bin assignment (PLAZA 5.0)

Genes assigned to this bin (1):
- OsKitaake04g111600

Identifier: 13.3.5.5.4.2
Parent bin: Cell cycle organisation > mitosis and meiosis > meiotic recombination > meiotic crossover > FANCM-MHF DNA remodeling complex
